EMBL GEMs Prevotella paludivivens DSM 17968 JCM 13650: Galactose metabolism
Organism: Prevotella paludivivens DSM 17968 JCM 13650
4 reactions and 2 genes.
The model file names no subsystems; reactions are grouped by the subsystem or pathway that their identifiers have in BiGG, VMH, KEGG or MetaCyc, so a group may be only a fragment of its pathway.

reaction | equation | compartment | EC | gene rule | PMID
GALT: Galactose 1 phosphate uridylyltransferase | Alpha-D-Galactose 1-phosphate + H+ + UTP ⇌ Diphosphate + UDPgalactose | cytosol | 2.7.7.64 | - | -
RAFGH: Raffinose galactohydrolase | H2O + Raffinose → D-Galactose + Sucrose | cytosol | 3.2.1.22 | WP_025884338.1 | -
GLCAASE3: Beta-glucuronidase (tryptophanyl) | H2O + Tryptophanyl-beta-D-glucuronide → D-Glucuronate + H+ + L-Tryptophan | cytosol | - | WP_018464199.1 | -
GLCURT: Glucuronosyltransferase (tryptophanyl) | L-Tryptophan + UDP-D-glucuronate ⇌ UDP + Tryptophanyl-beta-D-glucuronide | cytosol | - | - | -

Genes: WP_018464199.1, WP_025884338.1